Pathway: Arabinogalactan biosynthesis - Mycobacterium - Corynebacterium renale
KEGG pathway crl00572
Organism: Corynebacterium renale (Prokaryotes > Bacteria > Actinomycetota > Corynebacterium)
Genes are placed on KEGG's reference pathway by orthology. The organism may not use every step.
Class: Metabolism > Glycan biosynthesis and metabolism

## Galactofuranan biosynthesis, decaprenyl phosphate + UDP-GlcNAc (+ dTDP-Rha/UDP-Galf) => GL-5 (module M00888, complete in this genome)
1. Decaprenol phosphate + UDP-N-acetyl-D-glucosamine => GlcNAc-pyrophosphoryldecaprenol. UDP-N-acetyl-D-glucosamine + Decaprenol phosphate <=> UMP + GlcNAc-pyrophosphoryldecaprenol (R12075, EC 2.7.8.35). Catalysed by UDP-GlcNAc:undecaprenyl-phosphate/decaprenyl-phosphate GlcNAc-1-phosphate transferase: wecA (NCTC7448_01711).
2. GlcNAc-pyrophosphoryldecaprenol + dTDP-L-rhamnose => Rhamnosyl-N-acetyl-glucosaminyl-decaprenyl diphosphate. dTDP-L-rhamnose + GlcNAc-pyrophosphoryldecaprenol <=> dTDP + Rhamnosyl-N-acetyl-glucosaminyl-decaprenyl diphosphate (R12077, EC 2.4.1.289). Catalysed by N-acetylglucosaminyl-diphospho-decaprenol L-rhamnosyltransferase: wbbL (NCTC7448_01374).
3. Rhamnosyl-N-acetyl-glucosaminyl-decaprenyl diphosphate + UDP-alpha-D-galactofuranose => Glycolipid 3. UDP-alpha-D-galactofuranose + Rhamnosyl-N-acetyl-glucosaminyl-decaprenyl diphosphate <=> UDP + Glycolipid 3 (R12078, EC 2.4.1.287). Catalysed by rhamnopyranosyl-N-acetylglucosaminyl-diphospho-decaprenol beta-1,3/1,4-galactofuranosyltransferase: glfT1 (NCTC7448_00923).
4. Glycolipid 3 => Glycolipid 4. UDP-alpha-D-galactofuranose + Glycolipid 3 <=> UDP + Glycolipid 4 (R12079, EC 2.4.1.287). Catalysed by rhamnopyranosyl-N-acetylglucosaminyl-diphospho-decaprenol beta-1,3/1,4-galactofuranosyltransferase: glfT1.
5. Glycolipid 4 => Glycolipid 5. UDP-alpha-D-galactofuranose + Glycolipid 4 <=> UDP + Glycolipid 5 (R12080, EC 2.4.1.288). Catalysed by galactofuranosylgalactofuranosylrhamnosyl-N-acetylglucosaminyl-diphospho-decaprenol beta-1,5/1,6-galactofuranosyltransferase: glfT (NCTC7448_00626).

## Further reactions
* AGP + Trehalose monomycolate => mAGP. Trehalose monomycolate + AGP <=> alpha,alpha-Trehalose + mAGP (R13278, EC 2.3.1.-). Catalysed by diacylglycerol O-acyltransferase / trehalose O-mycolyltransferase / mycolyltransferase Ag85: fbpC (NCTC7448_00622).

## Other genes on the map
* aftA (NCTC7448_00915): arabinofuranosyl transferase A [K13686; EC 2.4.2.46]
* AftB (NCTC7448_00623): arabinofuranosyltransferase [K13687; EC 2.4.2.-]
* NCTC7448_02049: hypothetical membrane protein [K16647; EC 2.4.2.47]
* NCTC7448_00595: hypothetical membrane protein [K16648; EC 2.4.2.-]
* lytR_2 (NCTC7448_01372): Transcriptional regulator lytR [K27775]

## Modules complete in this genome
* Galactofuranan biosynthesis, decaprenyl phosphate + UDP-GlcNAc (+ dTDP-Rha/UDP-Galf) => GL-5 (M00888)
